Organism: Avicennia marina
Source: MapMan bin assignment (PLAZA 5.0)

Genes assigned to this bin (1):
- MSTRG.1097

MapMan bin: Coenzyme metabolism > tetrahydrofolate metabolism > tetrahydrofolate (THF) interconversions > 5,10-methenyl-THF synthetase
Identifier: 7.5.7.3
Parent bin: Coenzyme metabolism > tetrahydrofolate metabolism > tetrahydrofolate (THF) interconversions
